Oxidative Phosphorylation in Cupriavidus basilensis 4G11
Subsystem of EMBL GEMs Cupriavidus basilensis 4G11, a genome-scale metabolic model of Cupriavidus basilensis 4G11. It holds 26 reactions and 43 genes.
The model file names no subsystems; reactions are grouped by the subsystem or pathway that their identifiers have in BiGG, VMH, KEGG or MetaCyc, so a group may be only a fragment of its pathway.

1. Cytochrome oxidase bd (ubiquinol-8: 2 protons) (periplasm)
   2 H+ [cytosol] + 0.5 O2 [cytosol] + Ubiquinol-8 [cytosol] -> H2O [cytosol] + Ubiquinone-8 [cytosol] + 2 H+ [periplasm]
   Genes: WP_043354850.1 and WP_043354852.1

2. Cytochrome oxidase bo3 (ubiquinol-8: 2.5 protons)
   2.5 H+ [cytosol] + 0.5 O2 [cytosol] + Ubiquinol-8 [cytosol] -> H2O [cytosol] + Ubiquinone-8 [cytosol] + 2.5 H+ [extracellular space]
   Genes: cyoD [WP_043353083_1] and WP_043356070.1 and WP_043356072.1 and WP_082055111.1

3. Cytochrome oxidase bo3 (ubiquinol-8: 4 protons) (periplasm)
   4 H+ [cytosol] + 0.5 O2 [cytosol] + Ubiquinol-8 [cytosol] -> H2O [cytosol] + Ubiquinone-8 [cytosol] + 4 H+ [periplasm]
   Genes: (cyoD [WP_043353083_1] and WP_043356070.1 and WP_043356072.1 and WP_082055111.1) or (cyoD [WP_043353083_1] and WP_043356072.1 and WP_043356740.1 and WP_082055111.1) or (WP_043356068.1 and WP_043356070.1 and WP_043356072.1 and WP_082055111.1)

4. L-Lactate dehydrogenase (ubiquinone), EC 1.1.2.3
   L-Lactate + Ubiquinone-8 -> Pyruvate + Ubiquinol-8  (cytosol)
   Genes: WP_043345249.1 and WP_043345254.1 and WP_043352782.1

5. NADH dehydrogenase (ubiquinone-8 )
   H+ + NADH + Ubiquinone-8 -> NAD+ + Ubiquinol-8  (cytosol)
   Genes: WP_043354249.1 or WP_043354286.1

6. NADPH Quinone Reductase (Ubiquinone-8)
   H+ + NADPH + Ubiquinone-8 -> NADP+ + Ubiquinol-8  (cytosol)
   Genes: WP_043344564.1 or WP_043345364.1

7. NAD transhydrogenase, EC 1.6.1.3
   NAD+ + NADPH -> NADH + NADP+  (cytosol)
   Genes: WP_043349527.1 and WP_043354003.1

8. Nitrate reductase (Ubiquinol-8)
   2 H+ [cytosol] + Nitrate [cytosol] + Ubiquinol-8 [cytosol] -> H2O [cytosol] + Nitrite [cytosol] + Ubiquinone-8 [cytosol] + 2 H+ [extracellular space]
   Genes: WP_043345876.1 and WP_043345879.1 and WP_043345882.1 and WP_043345884.1

9. Nitrite Reductase (NADH), EC 1.7.1.4
   5 H+ + 3 NADH + Nitrite -> 2 H2O + 3 NAD+ + Ammonium  (cytosol)
   Genes: WP_043355847.1 and WP_043355849.1

10. Nitrate reductase (Ubiquinol-8) (periplasm)
   2 H+ [cytosol] + Nitrate [cytosol] + Ubiquinol-8 [cytosol] -> H2O [cytosol] + Nitrite [cytosol] + Ubiquinone-8 [cytosol] + 2 H+ [periplasm]
   Genes: (WP_043345846.1 and WP_043345876.1 and WP_043345879.1 and WP_043345882.1) or (WP_043345847.1 and WP_043345876.1 and WP_043345879.1 and WP_043345884.1) or (WP_043345876.1 and WP_043345879.1 and WP_043345882.1 and WP_043345884.1)

11. QRr
   H+ + NADPH + Ubiquinone -> NADP+ + Ubiquinol  (cytosol)
   Genes: WP_043344730.1

12. NAD(P) transhydrogenase, EC 1.6.1.1
   NADH [cytosol] + NADP+ [cytosol] + 2 H+ [extracellular space] -> 2 H+ [cytosol] + NAD+ [cytosol] + NADPH [cytosol]
   Genes: WP_043349527.1 and WP_043354003.1

13. NAD(P) transhydrogenase (periplasm), EC 1.6.1.1
   NADH [cytosol] + NADP+ [cytosol] + 2 H+ [periplasm] -> 2 H+ [cytosol] + NAD+ [cytosol] + NADPH [cytosol]
   Genes: WP_043349527.1 and WP_043354003.1

14. Thioredoxin reductase (NADPH), EC 1.8.1.9
   H+ + NADPH + Oxidized thioredoxin -> NADP+ + Reduced thioredoxin  (cytosol)
   Genes: trxB [WP_043344442_1] or WP_043347958.1 or WP_043348433.1 or WP_043349002.1 or WP_043354818.1 or WP_043356964.1 or (trxA [WP_010814265_1] and trxB [WP_043344442_1]) or (trxB [WP_043344442_1] and WP_043348433.1)

15. Crotonobetainyl-CoA: carnitine CoA transferase, EC 2.8.3.21
   L-Carnitine + Crotonobetainyl-CoA <-> L-Carnitinyl-CoA + Crotonobetaine  (cytosol)
   Genes: WP_043353071.1

16. Carnityl-CoA dehydratse, EC 4.2.1.149
   L-Carnitinyl-CoA <-> Crotonobetainyl-CoA + H2O  (cytosol)
   Genes: WP_043355821.1

17. CYO1b
   0.5 O2 + 2 Ferrocytochrome c C42H53FeN8O6S2 -> H2O + 2 Ferricytochrome c  (cytosol)
   Genes: F7R26_RS02120 [WP_006159467_1] and WP_043343355.1 and WP_043343359.1 and WP_043343362.1

18. CYO1 KT
   2 H+ [cytosol] + Ubiquinol-8 [cytosol] + 2 Ferricytochrome c [cytosol] -> Ubiquinone-8 [cytosol] + 2 H+ [periplasm] + 2 Ferrocytochrome c C42H53FeN8O6S2 [cytosol]
   Genes: F7R26_RS18545 [WP_043350170_1] and WP_043350174.1 and WP_043350175.1

19. Dimethyl sulfoxide reductase (Demethylmenaquinol 8) (periplasm)
   2-Demethylmenaquinol 8 [cytosol] + Dimethyl sulfoxide [periplasm] -> 2-Demethylmenaquinone 8 [cytosol] + Dimethyl sulfide [periplasm] + H2O [periplasm]

20. NADH dehydrogenase (demethylmenaquinone-8 & 0 protons)
   2-Demethylmenaquinone 8 + H+ + NADH -> 2-Demethylmenaquinol 8 + NAD+  (cytosol)
   Genes: WP_043354286.1

21. Trimethylamine N-oxide reductase (demethylmenaquinol 8) (periplasm)
   2-Demethylmenaquinol 8 [cytosol] + H+ [periplasm] + Trimethylamine N-oxide [periplasm] -> 2-Demethylmenaquinone 8 [cytosol] + H2O [periplasm] + Trimethylamine [periplasm]

22. L-Lactate dehydrogenase (menaquinone), EC 1.1.2.3
   L-Lactate + Menaquinone 8 -> Menaquinol 8 + Pyruvate  (cytosol)
   Genes: WP_043345249.1 and WP_043345254.1 and WP_043352782.1

23. Nitrate reductase (Menaquinol-8)
   2 H+ [cytosol] + Menaquinol 8 [cytosol] + Nitrate [cytosol] -> H2O [cytosol] + Menaquinone 8 [cytosol] + Nitrite [cytosol] + 2 H+ [extracellular space]
   Genes: WP_043345876.1 and WP_043345879.1 and WP_043345882.1 and WP_043345884.1

24. NADH dehydrogenase (menaquinone-8 & 0 protons)
   H+ + Menaquinone 8 + NADH -> Menaquinol 8 + NAD+  (cytosol)
   Genes: WP_043354286.1 or WP_043354620.1

25. Nitrate reductase (Menaquinol-8) (periplasm)
   2 H+ [cytosol] + Menaquinol 8 [cytosol] + Nitrate [cytosol] -> H2O [cytosol] + Menaquinone 8 [cytosol] + Nitrite [cytosol] + 2 H+ [periplasm]
   Genes: (WP_043345846.1 and WP_043345876.1 and WP_043345879.1 and WP_043345882.1) or (WP_043345847.1 and WP_043345876.1 and WP_043345879.1 and WP_043345884.1) or (WP_043345876.1 and WP_043345879.1 and WP_043345882.1 and WP_043345884.1)

26. NADPH Quinone Reductase (Menaquinone-8)
   H+ + Menaquinone 8 + NADPH -> Menaquinol 8 + NADP+  (cytosol)
   Genes: WP_043354620.1